Organism: Phyllostachys edulis
Source: MapMan bin assignment (PLAZA 5.0)

Regulatory protein (6):
PH02Gene02105 PH02Gene20590 PH02Gene08989 PH02Gene00371 PH02Gene37057 PH02Gene40414

MapMan bin: Vesicle trafficking > endocytic trafficking > endocytic recycling
Identifier: 22.4.4
Parent bin: Vesicle trafficking > endocytic trafficking
Child terms with annotated genes: Vesicle trafficking > endocytic trafficking > endocytic recycling > regulatory protein (EHD) (6)
